One subsystem of Path2Models BMID000000141929, a genome-scale metabolic model of Ixodes scapularis: 34 reactions and 23 genes.
The model assigns no subsystems; reactions are grouped by the KEGG pathway of their KEGG reaction, so a group may be only a fragment of its pathway. Arrows are two-way because the pipeline did not curate directions.

- CoA + 3-oxopalmitoyl-CoA(4-) <=> acetyl-CoA(4-) + myristoyl-CoA(4-) in the intracellular. myristoyl-CoA:acetylCoA C-myristoyltransferase (EC 2.3.1.155, 2.3.1.16, 2.3.1.9), encoded by IscW_ISCW002623 or IscW_ISCW005457.
- CoA + 3-oxotetradecanoyl-CoA <=> acetyl-CoA(4-) + lauroyl-CoA(4-) in the intracellular. Lauroyl-CoA:acetyl-CoA C-acyltransferase (EC 2.3.1.155, 2.3.1.16, 2.3.1.9), encoded by IscW_ISCW002623 or IscW_ISCW005457.
- CoA + 3-oxolauroyl-CoA <=> acetyl-CoA(4-) + decanoyl-CoA in the intracellular. Decanoyl-CoA:acetyl-CoA C-acyltransferase (EC 2.3.1.155, 2.3.1.16, 2.3.1.9), encoded by IscW_ISCW002623 or IscW_ISCW005457.
- CoA + 3-oxodecanoyl-CoA <=> acetyl-CoA(4-) + octanoyl-CoA(4-) in the intracellular. Octanoyl-CoA:acetyl-CoA C-acyltransferase (EC 2.3.1.155, 2.3.1.16, 2.3.1.9), encoded by IscW_ISCW002623 or IscW_ISCW005457.
- CoA + 3-oxooctanoyl-CoA <=> acetyl-CoA(4-) + hexanoyl-CoA in the intracellular. Hexanoyl-CoA:acetyl-CoA C-acyltransferase (EC 2.3.1.155, 2.3.1.16, 2.3.1.9), encoded by IscW_ISCW002623 or IscW_ISCW005457.
- CoA + 3-oxohexanoyl-CoA <=> acetyl-CoA(4-) + butanoyl-CoA in the intracellular. butanoyl-CoA:acetyl-CoA C-butanoyltransferase (EC 2.3.1.155, 2.3.1.16, 2.3.1.9), encoded by IscW_ISCW002623 or IscW_ISCW005457 or IscW_ISCW016117.
- CoA + acetoacetyl-CoA(4-) <=> 2 acetyl-CoA(4-) in the intracellular. Acetyl-CoA:acetyl-CoA C-acetyltransferase (EC 2.3.1.16, 2.3.1.9), encoded by IscW_ISCW016117.
- H(+) + crotonoyl-CoA(4-) + FADH2 <=> H(+) + butanoyl-CoA + FAD in the intracellular. Butanoyl-CoA:oxygen 2-oxidoreductase (EC 1.3.3.6, 1.3.8.1, 1.3.8.7, 1.3.99.-, 1.3.99.2, 1.3.99.3), encoded by IscW_ISCW002863 or IscW_ISCW001274 or IscW_ISCW013214 or IscW_ISCW017262.
- H(+) + FADH2 + trans-hex-2-enoyl-CoA <=> H(+) + hexanoyl-CoA + FAD in the intracellular. Hexanoyl-CoA:(acceptor) 2,3-oxidoreductase (EC 1.3.3.6, 1.3.8.1, 1.3.8.7, 1.3.8.8, 1.3.99.-, 1.3.99.13, 1.3.99.2, 1.3.99.3), encoded by IscW_ISCW002863 or IscW_ISCW001274 or IscW_ISCW013214 or IscW_ISCW017262 or IscW_ISCW004170.
- H(+) + octanoyl-CoA(4-) + FAD <=> H(+) + FADH2 + trans-oct-2-enoyl-CoA in the intracellular. Octanoyl-CoA:oxygen 2-oxidoreductase (EC 1.3.3.6, 1.3.8.7, 1.3.8.8, 1.3.99.-, 1.3.99.13, 1.3.99.3), encoded by IscW_ISCW001274 or IscW_ISCW013214 or IscW_ISCW017262 or IscW_ISCW004170.
- H2O + trans-oct-2-enoyl-CoA <=> (S)-3-hydroxyoctanoyl-CoA in the intracellular. (S)-Hydroxyoctanoyl-CoA hydro-lyase (EC 4.2.1.17, 4.2.1.74), encoded by IscW_ISCW005458 or IscW_ISCW012475.
- H(+) + NADH(2-) + 3-oxooctanoyl-CoA <=> (S)-3-hydroxyoctanoyl-CoA + NAD(+) in the intracellular. (S)-hydroxyoctanoyl-CoA:NAD+ oxidoreductase (EC 1.1.1.211, 1.1.1.35), encoded by IscW_ISCW005458 or IscW_ISCW014460.
- H(+) + NADH(2-) + 3-oxopalmitoyl-CoA(4-) <=> NAD(+) + (S)-3-hydroxypalmitoyl-CoA in the intracellular. (S)-3-Hydroxyhexadecanoyl-CoA:NAD+ oxidoreductase (EC 1.1.1.211, 1.1.1.35), encoded by IscW_ISCW005458 or IscW_ISCW014460.
- H2O + (E)-hexadec-2-enoyl-CoA <=> (S)-3-hydroxypalmitoyl-CoA in the intracellular. (S)-3-Hydroxyhexadecanoyl-CoA hydro-lyase (EC 4.2.1.17, 4.2.1.74), encoded by IscW_ISCW005458 or IscW_ISCW012475.
- H(+) + NADH(2-) + 3-oxotetradecanoyl-CoA <=> (S)-3-hydroxytetradecanoyl-CoA + NAD(+) in the intracellular. (S)-3-Hydroxytetradecanoyl-CoA:NAD+ oxidoreductase (EC 1.1.1.211, 1.1.1.35), encoded by IscW_ISCW005458 or IscW_ISCW014460.
- H2O + trans-tetradec-2-enoyl-CoA <=> (S)-3-hydroxytetradecanoyl-CoA in the intracellular. (S)-3-Hydroxytetradecanoyl-CoA hydro-lyase (EC 4.2.1.17, 4.2.1.74), encoded by IscW_ISCW005458 or IscW_ISCW012475.
- H(+) + NADH(2-) + 3-oxolauroyl-CoA <=> (S)-3-hydroxylauroyl-CoA + NAD(+) in the intracellular. (S)-3-hydroxydodecanoyl-CoA:NAD+ oxidoreductase (EC 1.1.1.211, 1.1.1.35), encoded by IscW_ISCW005458 or IscW_ISCW014460.
- H2O + trans-dodec-2-enoyl-CoA(4-) <=> (S)-3-hydroxylauroyl-CoA in the intracellular. (S)-3-Hydroxydodecanoyl-CoA hydro-lyase (EC 4.2.1.17, 4.2.1.74), encoded by IscW_ISCW005458 or IscW_ISCW012475.
- H(+) + NADH(2-) + 3-oxodecanoyl-CoA <=> (S)-3-hydroxydecanoyl-CoA + NAD(+) in the intracellular. (S)-hydroxydecanoyl-CoA:NAD+ oxidoreductase (EC 1.1.1.211, 1.1.1.35), encoded by IscW_ISCW005458 or IscW_ISCW014460.
- H2O + trans-dec-2-enoyl-CoA <=> (S)-3-hydroxydecanoyl-CoA in the intracellular. (S)-Hydroxydecanoyl-CoA hydro-lyase (EC 4.2.1.17, 4.2.1.74), encoded by IscW_ISCW005458 or IscW_ISCW012475.
- H(+) + NADH(2-) + 3-oxohexanoyl-CoA <=> (S)-3-hydroxyhexanoyl-CoA + NAD(+) in the intracellular. (S)-hydroxyhexanoyl-CoA:NAD+ oxidoreductase (EC 1.1.1.211, 1.1.1.35), encoded by IscW_ISCW005458 or IscW_ISCW014460.
- H2O + trans-hex-2-enoyl-CoA <=> (S)-3-hydroxyhexanoyl-CoA in the intracellular. (S)-Hydroxyhexanoyl-CoA hydro-lyase (EC 4.2.1.-, 4.2.1.17, 4.2.1.74), encoded by IscW_ISCW005458 or IscW_ISCW012475.
- H(+) + NADH(2-) + acetoacetyl-CoA(4-) <=> (S)-3-hydroxybutanoyl-CoA(4-) + NAD(+) in the intracellular. (S)-3-Hydroxybutanoyl-CoA:NAD+ oxidoreductase (EC 1.1.1.157, 1.1.1.211, 1.1.1.35), encoded by IscW_ISCW014460.
- H2O + crotonoyl-CoA(4-) <=> (S)-3-hydroxybutanoyl-CoA(4-) in the intracellular. (S)-3-Hydroxybutanoyl-CoA hydro-lyase (EC 4.2.1.-, 4.2.1.116, 4.2.1.17, 4.2.1.55), encoded by IscW_ISCW005458 or IscW_ISCW012475.
- H(+) + NADH(2-) + aldehyde <=> NAD(+) + a primary alcohol in the intracellular. primary_alcohol:NAD+ oxidoreductase (EC 1.1.1.1, 1.1.1.71), encoded by IscW_ISCW022174.
- H2O + aldehyde + NAD(+) <=> 2 H(+) + NADH(2-) + fatty acid anion in the intracellular. Aldehyde:NAD+ oxidoreductase (EC 1.2.1.3, 1.2.1.5), encoded by IscW_ISCW008939 or IscW_ISCW014613 or IscW_ISCW020189.
- H(+) + FADH2 + trans-dec-2-enoyl-CoA <=> H(+) + decanoyl-CoA + FAD in the intracellular. Decanoyl-CoA:(acceptor) 2,3-oxidoreductase (EC 1.3.3.6, 1.3.8.7, 1.3.8.8, 1.3.99.-, 1.3.99.13, 1.3.99.3), encoded by IscW_ISCW001274 or IscW_ISCW013214 or IscW_ISCW017262 or IscW_ISCW004170.
- H(+) + lauroyl-CoA(4-) + FAD <=> H(+) + FADH2 + trans-dodec-2-enoyl-CoA(4-) in the intracellular. Lauroyl-CoA:(acceptor) 2,3-oxidoreductase (EC 1.3.3.6, 1.3.8.7, 1.3.8.8, 1.3.99.-, 1.3.99.13, 1.3.99.3), encoded by IscW_ISCW001274 or IscW_ISCW013214 or IscW_ISCW017262 or IscW_ISCW004170.
- H(+) + myristoyl-CoA(4-) + FAD <=> H(+) + FADH2 + trans-tetradec-2-enoyl-CoA in the intracellular. Tetradecanoyl-CoA:(acceptor) 2,3-oxidoreductase (EC 1.3.3.6, 1.3.8.7, 1.3.8.8, 1.3.8.9, 1.3.99.-, 1.3.99.13, 1.3.99.3), encoded by IscW_ISCW001274 or IscW_ISCW013214 or IscW_ISCW017262 or IscW_ISCW024772 or IscW_ISCW004170.
- trans,cis-Lauro-2,6-dienoyl-CoA <=> cis,cis-3,6-Dodecadienoyl-CoA in the intracellular. cis,cis-3,6-Dodecadienoyl-CoA delta3-cis-delta2-trans-isomerase (EC 5.3.3.8), encoded by IscW_ISCW017077.
- H(+) + CO(2) + crotonoyl-CoA(4-) + FADH2 <=> 2 H(+) + glutaryl-CoA(5-) + FAD in the intracellular. Glutaryl-CoA:(acceptor) 2,3-oxidoreductase (decarboxylating) (EC 1.3.8.6, 1.3.99.7), encoded by IscW_ISCW010793.
- H(+) + palmitoyl-CoA + FAD <=> H(+) + FADH2 + (E)-hexadec-2-enoyl-CoA in the intracellular. Palmitoyl-CoA:oxygen 2-oxidoreductase (EC 1.3.3.6, 1.3.8.7, 1.3.8.8, 1.3.8.9, 1.3.99.-, 1.3.99.13, 1.3.99.3), encoded by IscW_ISCW001274 or IscW_ISCW013214 or IscW_ISCW017262 or IscW_ISCW024772 or IscW_ISCW004170.
- diphosphate(3-) + AMP + palmitoyl-CoA <=> palmitate + CoA + ATP in the intracellular. Palmitate:CoA ligase (AMP-forming) (EC 6.2.1.12, 6.2.1.3), encoded by IscW_ISCW004612 or IscW_ISCW020859 or IscW_ISCW016977.
- (R)-carnitine + palmitoyl-CoA <=> CoA + (S)-palmitoylcarnitine in the intracellular. Palmitoyl-CoA:L-carnitine O-palmitoyltransferase (EC 2.3.1.21), encoded by IscW_ISCW018288 or IscW_ISCW023345.

Subsystem: Fatty acid degradation